Organism: Halorarum salinum. Proteins placed by automatic annotation (unreviewed entries).

Sub-pathway: N-formimidoyl-L-glutamate from L-histidine
Step 2 of 3: urocanate hydratase (EC 4.2.1.49). Genes: hutU (HUG12_21140, A0A7D5LER6)
  4-imidazolone-5-propanoate = trans-urocanate + H2O [RHEA:13101]
Step 3 of 3: imidazolonepropionase (EC 3.5.2.7). Genes: hutI (HUG12_21150, A0A7D5LEA2)
  4-imidazolone-5-propanoate + H2O = N-formimidoyl-L-glutamate [RHEA:23660]

Pathway: L-histidine degradation into L-glutamate (amino-acid degradation) in Halorarum salinum.
